Glycolysis in Hymenobacter setariae

Class: Carbohydrate degradation. Proteins placed by automatic annotation (unreviewed entries).

Sub-pathway: D-glyceraldehyde 3-phosphate and glycerone phosphate from D-glucose
Step 2 of 4: glucose-6-phosphate isomerase (EC 5.3.1.9). Genes: pgi (FNT36_19295, A0A558BPA0)
  alpha-D-glucose 6-phosphate = beta-D-fructose 6-phosphate [RHEA:11816]
Step 3 of 4: 6-phosphofructokinase (EC 2.7.1.11). Genes: pfkA (FNT36_03780, A0A558C354)
  beta-D-fructose 6-phosphate + ATP = beta-D-fructose 1,6-bisphosphate + ADP + H(+) [RHEA:16109]
Step 4 of 4: fructose-bisphosphate aldolase (EC 4.1.2.13). Genes: fbaA (FNT36_18060, A0A558BST4)
  beta-D-fructose 1,6-bisphosphate = D-glyceraldehyde 3-phosphate + dihydroxyacetone phosphate [RHEA:14729]

Sub-pathway: D-glyceraldehyde 3-phosphate from glycerone phosphate
Step 1 of 1: triose-phosphate isomerase (EC 5.3.1.1). Genes: tpiA (FNT36_22495, A0A558BN37)
  D-glyceraldehyde 3-phosphate = dihydroxyacetone phosphate [RHEA:18585]

Sub-pathway: pyruvate from D-glyceraldehyde 3-phosphate
Step 2 of 5: phosphoglycerate kinase (EC 2.7.2.3). Genes: pgk (FNT36_20690, A0A558BQ14)
  (2R)-3-phosphoglycerate + ATP = (2R)-3-phospho-glyceroyl phosphate + ADP [RHEA:14801]
Step 3 of 5: phosphoglycerate mutase (2,3-diphosphoglycerate-dependent) (EC 5.4.2.11); phosphoglycerate mutase (2,3-diphosphoglycerate-independent) (EC 5.4.2.12). Genes: gpmA (FNT36_24445, A0A558BKH4), gpmI (FNT36_13120, A0A558BV65), gpmA (FNT36_10125, A0A558BZ38)
  (2R)-2-phosphoglycerate = (2R)-3-phosphoglycerate [RHEA:15901]
Step 4 of 5: phosphopyruvate hydratase (EC 4.2.1.11). Genes: eno (FNT36_24470, A0A558BKG8), eno (FNT36_14035, A0A558BVR8)
  (2R)-2-phosphoglycerate = phosphoenolpyruvate + H2O [RHEA:10164]
Step 5 of 5: pyruvate kinase (EC 2.7.1.40). Genes: pyk (FNT36_22460, A0A558BN44)
  pyruvate + ATP = phosphoenolpyruvate + ADP + H(+) [RHEA:18157]
